Translation factors in Pseudobacter ginsenosidimutans Gsoil 221

Genome GCF_007970185.1 (Bacteroidota); 12 of 21 orthologous groups present.

- SUI1, Translation initiation factor 1 (eIF-1/SUI1) (COG0023): FSB84_RS04135 (WP_130542769.1, 116 aa)
- TufA, Translation elongation factor EF-Tu, a GTPase (COG0050): FSB84_RS00355 (WP_130543542.1, 395 aa)
- Pth, Peptidyl-tRNA hydrolase (COG0193; EC 3.1.1.29): FSB84_RS01620 (WP_130543309.1, 192 aa)
- PrfA, Protein chain release factor RF1 (COG0216): FSB84_RS09080 (WP_130541867.1, 354 aa)
- Efp, Translation elongation factor P (EF-P)/translation initiation factor 5A (eIF-5A) (COG0231): FSB84_RS13400 (WP_130544439.1, 188 aa)
- Tsf, Translation elongation factor EF-Ts (COG0264): FSB84_RS08125 (WP_130542034.1, 279 aa)
- InfC, Translation initiation factor IF-3 (COG0290): FSB84_RS25595 (WP_127125545.1, 196 aa)
- InfA, Translation initiation factor IF-1 (COG0361): FSB84_RS28600 (WP_127131982.1, 72 aa)
- FusA, Translation elongation factor EF-G, a GTPase (COG0480): FSB84_RS21530 (WP_130539937.1, 710 aa), FSB84_RS29610 (WP_130544056.1, 716 aa)
- InfB, Translation initiation factor IF-2, a GTPase (COG0532): FSB84_RS07730 (WP_165434914.1, 1062 aa)
- PrfB, Protein chain release factor PrfB (COG1186): FSB84_RS03965 (WP_130542797.1, 135 aa), FSB84_RS24835 (WP_130540545.1, 204 aa), FSB84_RS26330 (WP_192909890.1, 362 aa)
- PrfC, Peptide chain release factor RF-3 (COG4108): FSB84_RS20030 (WP_130539659.1, 532 aa)
Not found in this genome: SUI2 (COG1093), GCD2 (COG1184), eRF1 (COG1503), GCD7 (COG1601), TIF6 (COG1976), EFB1 (COG2092), SelB (COG3276), TEF1 (COG5256), GCD11 (COG5257)
